Organism: Pisum sativum
Source: MapMan bin assignment (PLAZA 5.0)

Genes assigned to this bin (1):
- Psat3g188160

MapMan bin: Cell cycle organisation > mitosis and meiosis > meiotic recombination > meiotic crossover > class II interference-insensitive crossover pathway > MUS81-independent pathway > endonuclease (FAN1)
Identifier: 13.3.5.5.2.2.1
Parent bin: Cell cycle organisation > mitosis and meiosis > meiotic recombination > meiotic crossover > class II interference-insensitive crossover pathway > MUS81-independent pathway
